A KEGG organism pathway
Organism: Aspergillus niger (black aspergilli) (Eukaryotes > Fungi > Ascomycetes > Eurotiomycetes)
The steps and any description are KEGG's general ones. This genome's genes are matched to them by orthology.
Only part of this genome's gene assignments is listed here.

[Reactions]
* L-Aspartate => 4-Phospho-L-aspartate. ATP + L-Aspartate <=> ADP + 4-Phospho-L-aspartate (R00480, EC 2.7.2.4). Catalysed by aspartate kinase: An17g02280.
* Pyruvate + L-Aspartate 4-semialdehyde => (2S,4S)-4-Hydroxy-2,3,4,5-tetrahydrodipicolinate. L-Aspartate 4-semialdehyde + Pyruvate <=> (2S,4S)-4-Hydroxy-2,3,4,5-tetrahydrodipicolinate + H2O (R10147, EC 4.3.3.7). Catalysed by 4-hydroxy-tetrahydrodipicolinate synthase: An11g03880.

[Other genes on the map]
* An11g09510: aspartate-semialdehyde dehydrogenase [K00133; EC 1.2.1.11]

This pathway is Monobactam biosynthesis - Aspergillus niger (black aspergilli).
KEGG pathway ang00261
Class: Metabolism > Biosynthesis of other secondary metabolites
